L-arginine biosynthesis in Allotamlana fucoidanivorans

Class: Amino-acid biosynthesis. Proteins placed by automatic annotation (unreviewed entries).

Sub-pathway: N(2)-acetyl-L-ornithine from L-glutamate
Step 2 of 4: acetylglutamate kinase (EC 2.7.2.8). Genes: argB (FGF67_04280, A0A5C4SRQ4)
  N-acetyl-L-glutamate + ATP = N-acetyl-L-glutamyl 5-phosphate + ADP [RHEA:14629]
Step 3 of 4: N-acetyl-gamma-glutamyl-phosphate reductase (EC 1.2.1.38). Genes: argC (FGF67_04310, A0A5C4SR10)
  N-acetyl-L-glutamate 5-semialdehyde + phosphate + NADP(+) = N-acetyl-L-glutamyl 5-phosphate + NADPH + H(+) [RHEA:21588]

Sub-pathway: carbamoyl phosphate from bicarbonate
Step 1 of 1: carbamoyl-phosphate synthase (glutamine-hydrolyzing) (EC 6.3.5.5). Genes: carA (FGF67_10200, A0A5C4SJV6)
  hydrogencarbonate + L-glutamine + 2 ATP + H2O = carbamoyl phosphate + L-glutamate + 2 ADP + phosphate + 2 H(+) [RHEA:18633]
  L-glutamine + H2O = L-glutamate + NH4(+) [RHEA:15889]

Sub-pathway: L-arginine from L-ornithine and carbamoyl phosphate
Step 3 of 3: argininosuccinate lyase (EC 4.3.2.1). Genes: argH (FGF67_04270, A0A5C4SRL9)
  2-(N(omega)-L-arginino)succinate = fumarate + L-arginine [RHEA:24020]

Not placed at a step:
Member: N-succinylornithine carbamoyltransferase (EC 2.1.3.11). Genes: argF' (FGF67_04285, A0A5C4SPZ4)
  N(2)-succinyl-L-ornithine + carbamoyl phosphate = N(2)-succinyl-L-citrulline + phosphate + H(+) [RHEA:25884]
Other members. Genes: FGF67_04315 (A0A5C4SQL6)
